Oxalate degradation in Amycolatopsis suaedae

Class: Metabolic intermediate degradation. Proteins placed by automatic annotation (unreviewed entries).

Sub-pathway: CO(2) and formate from oxalate
Step 1 of 2: formyl-CoA transferase (EC 2.8.3.16). Genes: frc (EWH70_31955, A0A4Q7J052)
  formyl-CoA + oxalate = oxalyl-CoA + formate [RHEA:16545]
